A KEGG organism pathway
Organism: Tetrahymena thermophila (Eukaryotes > Protists > Alveolates > Ciliates)
Projected from a reference pathway through KEGG orthologs, so not all of it need apply to this organism.

## Interactions and regulation (reference wiring, genes placed by orthology)
Key: -> activation, -| inhibition, => induced expression, =| repressed expression, --- binding, -+- dissociation, ..> indirect effect, -/- lost interaction, ... state change.
TTHERM_00530540 [PEX7] is linked to TTHERM_00771980 [PEX5] (relation type not given)

## Genes
TTHERM_00633400: peroxisomal membrane protein [K13335]
TTHERM_00770810: Pex19 family protein [K13337]
TTHERM_00564120: ABC transporter family protein [K05677; EC 7.6.2.4]
TTHERM_00836750: ABC transporter family protein [K05677; EC 7.6.2.4]
TTHERM_00160720: AAA family ATPase [K13338; EC 3.6.4.-]
TTHERM_00530540: peroxisomal targeting signal 2 receptor [K13341]
TTHERM_00771980: tetratricopeptide repeat protein [K13342]
TTHERM_00194340: transmembrane protein, putative [K13344]
TTHERM_00043940: Pex2/Pex12 amino terminal region family protein [K13345]
TTHERM_00455520: Pex2/Pex12 amino terminal region family protein [K13346; EC 2.3.2.27]
TTHERM_00833870: Pex2/Pex12 amino terminal region protein [K06664; EC 2.3.2.27, 2.3.2.36]
TTHERM_000455598: Mpv17/pmp22 family protein [K13348]
TTHERM_00125480: Mpv17/PMP22 family protein [K13348]
TTHERM_00185730: Mpv17/PMP22 family protein [K13348]
TTHERM_00715840: Mpv17/PMP22 family protein [K13348]
TTHERM_00726180: Mpv17/PMP22 family protein [K13348]
TTHERM_00289270: Tim17/tim22/tim23/pmp24 family protein [K13350]
TTHERM_00145910: peroxisomal biogenesis factor 11 [K13352]
TTHERM_00394490: carrier protein [K13354]
TTHERM_00942940: carrier protein [K13354]
TTHERM_00503839: 2-hydroxyphytanoyl-CoA lyase [K12261; EC 4.1.2.63]
TTHERM_00942980: CAIB/BAIF CoA-transferase family protein [K01796; EC 5.1.99.4]
TTHERM_00070980: acyl-coenzyme A oxidase, putative [K00232; EC 1.3.3.6]
TTHERM_00079730: peroxisomal acyl-CoA oxidase [K00232; EC 1.3.3.6]
TTHERM_00188450: acyl-CoA dehydrogenase [K00232; EC 1.3.3.6]
TTHERM_00194570: acyl-coenzyme A oxidase, putative [K00232; EC 1.3.3.6]
TTHERM_00242260: peroxisomal acyl-CoA oxidase [K00232; EC 1.3.3.6]
TTHERM_00313080: acyl-CoA dehydrogenase [K00232; EC 1.3.3.6]
TTHERM_00348060: acyl-coenzyme A oxidase [K00232; EC 1.3.3.6]
TTHERM_00370760: peroxisomal acyl-CoA oxidase [K00232; EC 1.3.3.6]
TTHERM_00463290: peroxisomal acyl-CoA oxidase [K00232; EC 1.3.3.6]
TTHERM_00586710: peroxisomal acyl-CoA oxidase [K00232; EC 1.3.3.6]
TTHERM_00773160: peroxisomal acyl-CoA oxidase [K00232; EC 1.3.3.6]
TTHERM_00195860: amine-terminal domain thiolase [K08764; EC 2.3.1.176]
TTHERM_00899460: peroxisomal 3-ketoacyl-CoA thiolase B [K07513; EC 2.3.1.16]
TTHERM_00637450: enoyl-(acyl carrier) reductase [K13237; EC 1.3.1.124]
TTHERM_00325590: enoyl-CoA hydratase/delta3,5-delta2,4-dienoyl-CoA isomerase [K12663; EC 5.3.3.21]
TTHERM_00530510: enoyl-CoA hydratase/delta3,5-delta2,4-dienoyl-CoA isomerase [K12663; EC 5.3.3.21]
TTHERM_00052710: AMP-binding enzyme family protein [K01897; EC 6.2.1.3]
TTHERM_00083310: AMP-binding enzyme family protein [K01897; EC 6.2.1.3]
TTHERM_00083320: AMP-binding enzyme family protein [K01897; EC 6.2.1.3]
TTHERM_00113020: AMP-binding enzyme family protein [K01897; EC 6.2.1.3]
TTHERM_00187190: AMP-binding enzyme family protein [K01897; EC 6.2.1.3]
TTHERM_00187210: AMP-binding enzyme family protein [K01897; EC 6.2.1.3]
TTHERM_00187230: AMP-binding enzyme family protein [K01897; EC 6.2.1.3]
TTHERM_00187270: AMP-binding enzyme family protein [K01897; EC 6.2.1.3]
TTHERM_00349120: AMP-binding enzyme family protein [K01897; EC 6.2.1.3]
TTHERM_00374900: long-chain-fatty-acid-CoA ligase family protein [K01897; EC 6.2.1.3]
TTHERM_00374970: AMP-binding enzyme family protein [K01897; EC 6.2.1.3]
TTHERM_00375010: AMP-binding enzyme family protein [K01897; EC 6.2.1.3]
TTHERM_00382380: AMP-binding enzyme family protein [K01897; EC 6.2.1.3]
TTHERM_00678360: AMP-binding enzyme family protein [K01897; EC 6.2.1.3]
TTHERM_00678370: AMP-binding enzyme family protein [K01897; EC 6.2.1.3]
TTHERM_01066950: AMP-binding enzyme family protein [K01897; EC 6.2.1.3]
TTHERM_01124100: AMP-binding enzyme family protein [K01897; EC 6.2.1.3]
TTHERM_01250050: AMP-binding enzyme family protein [K01897; EC 6.2.1.3]
TTHERM_00053800: peroxisomal alkyldihydroxyacetonephosphate synthase [K00803; EC 2.5.1.26]
TTHERM_00221020: male sterility protein [K13356; EC 1.2.1.84]
TTHERM_00637680: mevalonate kinase [K00869; EC 2.7.1.36]
TTHERM_00196200: NADP-dependent isocitrate dehydrogenase [K00031; EC 1.1.1.42]
TTHERM_00794110: NADP-dependent isocitrate dehydrogenase [K00031; EC 1.1.1.42]
TTHERM_00686100: hydroxymethylglutaryl-CoA lyase [K01640; EC 4.1.3.4]
TTHERM_00290670: FMN-dependent dehydrogenase [K11517; EC 1.1.3.15]
TTHERM_01146030: catalase heme-binding enzyme [K03781; EC 1.11.1.6]
TTHERM_00059350: superoxide dismutase [Cu-Zn] protein [K04565; EC 1.15.1.1]
TTHERM_00313620: superoxide dismutase [Cu-Zn] protein [K04565; EC 1.15.1.1]
TTHERM_00655520: superoxide dismutase [Cu-Zn] protein [K04565; EC 1.15.1.1]
TTHERM_00357080: superoxide dismutase [Fe] protein [K04564; EC 1.15.1.1]
TTHERM_00011540: enoyl-(acyl carrier) reductase [K11147; EC 1.1.-.-]

Name of this pathway: Peroxisome - Tetrahymena thermophila
KEGG pathway tet04146
Class: Cellular Processes > Transport and catabolism
